Organism: Oryza alta
Source: MapMan bin assignment (PLAZA 5.0)

BASS family (12):
GWHGAZTO070440, GWHGAZTO052332, GWHGAZTO004088, GWHGAZTO013875, GWHGAZTO070022, GWHGAZTO078856, GWHGAZTO018451, GWHGAZTO018815, GWHGAZTO029168, GWHGAZTO065783, GWHGAZTO056424, GWHGAZTO098736

AEC family (42):
GWHGAZTO086526, GWHGAZTO020740, GWHGAZTO084342, GWHGAZTO099062, GWHGAZTO036342, GWHGAZTO085238, GWHGAZTO096050, GWHGAZTO088717, GWHGAZTO005538, GWHGAZTO098506, GWHGAZTO013585, GWHGAZTO005679, GWHGAZTO006657, GWHGAZTO065523, GWHGAZTO057085, GWHGAZTO058005, GWHGAZTO052658, GWHGAZTO098604, GWHGAZTO062546, GWHGAZTO052678, GWHGAZTO058006, GWHGAZTO004716, GWHGAZTO010333, GWHGAZTO037685, GWHGAZTO035425,
GWHGAZTO020739, GWHGAZTO098503, GWHGAZTO052194, GWHGAZTO049456, GWHGAZTO052071, GWHGAZTO015261, GWHGAZTO056409, GWHGAZTO058968, GWHGAZTO047034, GWHGAZTO004064, GWHGAZTO072363, GWHGAZTO037686, GWHGAZTO057870, GWHGAZTO039940, GWHGAZTO015257, GWHGAZTO093817, GWHGAZTO057872

MapMan bin: Solute transport > carrier-mediated transport > BART superfamily
Identifier: 24.2.5
Parent bin: Solute transport > carrier-mediated transport
Child terms with annotated genes: Solute transport > carrier-mediated transport > BART superfamily > BASS family (12); Solute transport > carrier-mediated transport > BART superfamily > AEC family (42)
